Betaine biosynthesis via choline pathway in Nocardioides baekrokdamisoli

Class: Amine and polyamine biosynthesis. Proteins placed by automatic annotation (unreviewed entries).

Sub-pathway: betaine aldehyde from choline (cytochrome c reductase route)
Step 1 of 1: choline dehydrogenase (EC 1.1.99.1). Genes: betA_1 (Back2_00770, A0A3G9IAM6)
  choline + A = betaine aldehyde + AH2 [RHEA:17433]
